Pathway: Protein export - Corynebacterium sanguinis
KEGG pathway csan03060
Organism: Corynebacterium sanguinis (Prokaryotes > Bacteria > Actinomycetota > Corynebacterium)
The steps and any description are KEGG's general ones. This genome's genes are matched to them by orthology.
Class: Genetic Information Processing > Folding, sorting and degradation

[Genes]
secY (E3227_02270): preprotein translocase subunit SecY [K03076]
secE (E3227_02580): preprotein translocase subunit SecE [K03073]
secG (E3227_09080): preprotein translocase subunit SecG [K03075]
secD (E3227_08750): protein translocase subunit SecD [K03072]
secF (E3227_08755): protein translocase subunit SecF [K03074]
yajC (E3227_08745): preprotein translocase subunit YajC [K03210]
yidC (E3227_04060): membrane protein insertase YidC [K03217]
yidC (E3227_04580): membrane protein insertase YidC [K03217]
secA (E3227_01475): preprotein translocase subunit SecA [K03070; EC 7.4.2.8]
secA2 (E3227_09530): accessory Sec system translocase SecA2 [K03070; EC 7.4.2.8]
E3227_08015: signal recognition particle protein [K03106; EC 3.6.5.4]
ffs (E3227_03425): signal recognition particle sRNA small type [K01983]
ftsY (E3227_08000): signal recognition particle-docking protein FtsY [K03110]
tatA (E3227_09395): twin-arginine translocase TatA/TatE family subunit [K03116]
tatB (E3227_10705): twin-arginine translocase subunit TatB [K03117]
tatC (E3227_09400): twin-arginine translocase subunit TatC [K03118]
lepB (E3227_08050): signal peptidase I [K03100; EC 3.4.21.89]
lspA (E3227_07655): signal peptidase II [K03101; EC 3.4.23.36]
